Organism: Aquilegia oxysepala
Source: MapMan bin assignment (PLAZA 5.0)

Genes assigned to this bin (1):
- Aqoxy7G02707

MapMan bin: Solute transport > carrier-mediated transport > potassium/sodium cation transporter (HKT)
Identifier: 24.2.19
Parent bin: Solute transport > carrier-mediated transport
